Pyruvate metabolism in Bacillus megaterium NCT 2
Subsystem of AGORA2 Bacillus megaterium NCT 2, a genome-scale metabolic model of Bacillus megaterium NCT 2, version 2.01. It holds 16 reactions and 33 genes.

- Aminoacetaldehyde + H2O + NAD+ ⇌ Glycine + 2 H+ + NADH in the cytosol. aldehyde dehydrogenase (aminoacetaldehyde, nad[c]) (EC 1.2.1.3), encoded by OEA_RS10655 or OEA_RS09385 or OEA_RS17410 or OEA_RS20360 or OEA_RS17950 or OEA_RS16820.
- Acetaldehyde + CoA + NAD+ ⇌ Acetyl-CoA + H+ + NADH in the cytosol. acetaldehyde dehydrogenase (acetylating) (EC 1.2.1.10), encoded by OEA_RS26955.
- Acetyl-CoA + Carboxybiotin-carboxyl-carrier protein → Holocarboxylase (biotin covalent bound to Lys residue of apoC) + Malonyl-CoA in the cytosol. Acetyl-CoA:carbon-dioxide ligase (ADP-forming) (EC 6.4.1.2), encoded by (OEA_RS04000 or OEA_RS05735) and (OEA_RS03995 or OEA_RS05735).
- Acetyl-CoA + phosphate ⇌ Acetyl phosphate + CoA in the cytosol. phosphotransacetylase (EC 2.3.1.8), encoded by OEA_RS01835.
- Acetate + ATP ⇌ Acetyl phosphate + ADP in the cytosol. acetate kinase (EC 2.7.2.1), encoded by OEA_RS03915.
- CO2 + NADH + Succinyl-CoA → 2-Oxoglutarate + CoA + NAD+ in the cytosol. 2-Oxogluterate synthase (EC 1.2.4.2, 1.8.1.4, 2.3.1.61), encoded by OEA_RS12885 or OEA_RS12890.
- D-Glyceraldehyde + H+ + NADH ⇌ Glycerol + NAD+ in the cytosol. alcohol dehydrogenase (glycerol) (EC 1.1.1.1), encoded by OEA_RS25500 or OEA_RS13410 or OEA_RS14505 or OEA_RS28830 or OEA_RS10310 or OEA_RS09150 or OEA_RS19885 or OEA_RS13775 or OEA_RS26955.
- butanol + NAD+ ⇌ Butanal + H+ + NADH in the cytosol. alcohol dehydrogenase (butanol) (EC 1.1.1.-), encoded by unknown gene and (OEA_RS13365 or OEA_RS03145 or OEA_RS16175).
- H2O + (S)-lactaldehyde + NAD+ → 2 H+ + L-lactate + NADH in the cytosol. Lactaldehyde Dehydrogenase (EC 1.2.1.22), encoded by OEA_RS16220.
- 2 Ferricytochrome c + L-lactate → 2 Ferrocytochrome C + 2 H+ + Pyruvate in the cytosol. L-Lactate dehydrogenase, irreversible, encoded by OEA_RS25490.
- H2O + Pyruvate + Ubiquinone-8 → Acetate + CO2 + Ubiquinol-8 in the cytosol. pyruvate oxidase (EC 1.2.2.2), encoded by OEA_RS22360 or OEA_RS14130.
- L-lactate + Ubiquinone-8 → Pyruvate + Ubiquinol-8 in the cytosol. L-Lactate dehydrogenase (ubiquinone) (EC 1.1.2.3), encoded by OEA_RS25490.
- L-lactate + Menaquinone 8 → Menaquinol 8 + Pyruvate in the cytosol. L-Lactate dehydrogenase (menaquinone) (EC 1.1.2.3), encoded by OEA_RS25490.
- Reduced glutathione + methylglyoxal → (R)-S-lactoylglutathionate(1-) in the cytosol. Lactoylglutathione Lyase (EC 4.4.1.5), encoded by OEA_RS19520.
- L-malate + NADP+ → CO2 + NADPH + Pyruvate in the cytosol. Malic Enzyme (NADP) (EC 1.1.1.40), encoded by OEA_RS03985 or OEA_RS11980.
- H+ + Oxaloacetate + phosphate ⇌ CO2 + H2O + Phosphoenolpyruvate in the cytosol. phosphoenolpyruvate carboxylase, reversible (EC 4.1.1.31), encoded by OEA_RS24015.

Genes: OEA_RS10655, OEA_RS09385, OEA_RS17410, OEA_RS20360, OEA_RS17950, OEA_RS16820, OEA_RS26955, OEA_RS04000, OEA_RS05735, OEA_RS03995, OEA_RS03915, OEA_RS12885, OEA_RS12890, OEA_RS25500, OEA_RS13410, OEA_RS14505, OEA_RS28830, OEA_RS10310, OEA_RS09150, OEA_RS19885, OEA_RS13775, OEA_RS13365, OEA_RS03145, OEA_RS16175, OEA_RS16220, OEA_RS19520, OEA_RS25490, OEA_RS03985, OEA_RS11980, OEA_RS22360, OEA_RS14130, OEA_RS24015, OEA_RS01835